Pathway: Non-homologous end-joining - Pseudomonas sp. StFLB209
KEGG pathway pses03450
Organism: Pseudomonas sp. StFLB209 (Prokaryotes > Bacteria > other Gammaproteobacteria > Pseudomonas)
Derived from the reference map by orthology, which does not show that the pathway is active here.
Class: Genetic Information Processing > Replication and repair

Genes
  PSCI_3758: KU domain-containing protein [K10979]
  ligD (PSCI_3759): ATP-dependent DNA ligase [K01971; EC 6.5.1.1]
